Organism: Alkalicella caledoniensis. Proteins placed by automatic annotation (unreviewed entries).

Sub-pathway: CTP from cytidine
Step 1 of 3: uridine/cytidine kinase (EC 2.7.1.48). Genes: udk (HYG86_15585, A0A7G9WBM6)
  cytidine + ATP = CMP + ADP + H(+) [RHEA:24674]
  uridine + ATP = UMP + ADP + H(+) [RHEA:16825]

Pathway: CTP biosynthesis via salvage pathway (pyrimidine metabolism) in Alkalicella caledoniensis.
